Protein sumoylation in Eremothecium gossypii ATCC 10895

Class: Protein modification. Proteins placed by automatic annotation (unreviewed entries).

Other members. Genes: AGOS_AFR138W (Q754D2), AGOS_AEL053C (Q757R5), AGOS_AAR121W (Q75EG0)
